MapMan bin: Protein modification > glycosylation > N-linked glycosylation > DPMS dolichol-phosphate-mannose synthase complex > membrane-anchor component DPMS3
Species: Oryza alta
Database: MapMan bin assignment (PLAZA 5.0)
Identifier: 18.1.1.2.3
Parent bin: Protein modification > glycosylation > N-linked glycosylation > DPMS dolichol-phosphate-mannose synthase complex

Genes assigned to this bin (1):
- GWHGAZTO098665
